Lipid metabolism > fatty acid biosynthesis > plastidial fatty acid synthase (ptFAS) system > ketoacyl-ACP reductase (KAR)
Chara braunii, MapMan bin assignment (PLAZA 5.0)

Identifier: 5.1.4.4
Parent bin: Lipid metabolism > fatty acid biosynthesis > plastidial fatty acid synthase (ptFAS) system

Genes assigned to this bin (1):
- CBR_g66816
